Organism: Oryza alta
Source: MapMan bin assignment (PLAZA 5.0)

Genes assigned to this bin (1):
- GWHGAZTO075743

MapMan bin: External stimuli response > symbiont > symbiosis signalling pathway > symbiosis factor (VAPYRIN)
Identifier: 26.10.1.10
Parent bin: External stimuli response > symbiont > symbiosis signalling pathway
